# Solute transport > carrier-mediated transport > CPA superfamily > CPA-1 family

Organism: Triticum turgidum
Source: MapMan bin assignment (PLAZA 5.0)

Solute transport > carrier-mediated transport > CPA superfamily > CPA-1 family > proton:cation antiporter (NHX) (10):
TRITD1Bv1G044840, TRITD4Av1G087090, TRITD4Bv1G053320, TRITD5Av1G128770, TRITD5Av1G157810, TRITD5Bv1G108260, TRITD5Bv1G146800, TRITD7Av1G089180, TRITD7Bv1G055900, TRITD7Bv1G071070

Solute transport > carrier-mediated transport > CPA superfamily > CPA-1 family > proton:lithium/sodium cation antiporter (SOS1) (5):
TRITD2Av1G037750, TRITD3Av1G001360, TRITD3Bv1G005720, TRITD7Av1G214190, TRITD7Bv1G229860

Identifier: 24.2.8.1
Parent bin: Solute transport > carrier-mediated transport > CPA superfamily
Child terms with annotated genes: Solute transport > carrier-mediated transport > CPA superfamily > CPA-1 family > proton:cation antiporter (NHX) (10); Solute transport > carrier-mediated transport > CPA superfamily > CPA-1 family > proton:lithium/sodium cation antiporter (SOS1) (5)
